UDP-L-arabinose biosynthesis and transport

Organism: Oryza sativa aus subgroup
Source: Plant Reactome R-OKA-1119574; GO: UDP-L-arabinose biosynthetic process (GO:0033358)

Inferred computationally, by protein orthology, from the curated rice pathway; names of forms and residue numbers follow that pathway's proteins.

Parent pathway: Carbohydrate metabolism

Steps (the source gives no order; links and order are inferred where one step's product is used by another):

Reaction 1: UDP-Xyl->UDP-L-arabinopyranose
Inputs: UDP-Xyl
Outputs: UDP-beta-L-arabinopyranose
Takes place in: Golgi lumen
Where:
  UDP-Xyl = UDP-alpha-D-xylose(2-)
Next: step 2

Reaction 2: UDP-L-arabinopyranose->UDP-Xyl
Inputs: UDP-beta-L-arabinopyranose
Outputs: UDP-Xyl
Takes place in: Golgi lumen
Catalysed by: Homologues of UEL-1 [Golgi membrane], UDP-arabinose 4-epimerase activity (EC 5.1.3.5)
Where:
  Homologues of UEL-1 = any of Os07t0139400-02, Os08t0129700-02
Next: step 1

Reaction 3: UDP-glucose + 2 NAD+ + H2O -->UDP-glucuronate + 2 NADH + 2 H+
Inputs: UDP-Glc + 2 NAD+ + H2O
Outputs: UDP-GlcA + 2 H+ + 2 NADH
Takes place in: cytosol
Catalysed by: Os12t0443500-01, UDP-glucose 6-dehydrogenase activity (EC 1.1.1.22)
Where:
  UDP-Glc = UDP-alpha-D-glucose(2-)
  UDP-GlcA = UDP-alpha-D-glucuronate(3-)

Members (3): Os07t0139400-02, Os08t0129700-02, Os12t0443500-01